# gfra4
Organism: Xenopus tropicalis

Ligands in cell-cell communication lists:
- pspn: listed by ConnectomeDB2025; inferred from the human pair; PMID 11116144, 9740802